# Dilated cardiomyopathy - Nomascus leucogenys (northern white-cheeked gibbon)
KEGG pathway nle05414
Organism: Nomascus leucogenys (northern white-cheeked gibbon) (Eukaryotes > Animals > Mammals > Primates)
Genes are placed on KEGG's reference pathway by orthology. The organism may not use every step.
Class: Human Diseases > Cardiovascular disease

Interactions and regulation (reference wiring, genes placed by orthology)
  LAMA2/LAMA1 binds DAG1.
  DAG1 binds DAG1.
  DAG1 binds DMD and the complex of SGCD + SGCG/SGCZ + SGCB + SGCA/SGCE.
  DMD binds ACTG1/ACTB.
  100592223 [IGH] activates ADRB1.
  ADRB1 activates GNAS/115830355 [GNAS].
  GNAS/115830355 [GNAS] activates ADCY1 group (ADCY1, ADCY2, ADCY3, ADCY4, ADCY5, ADCY6, ADCY7, ADCY8, ADCY9).
  ADCY1 group activates 3',5'-Cyclic AMP.
  3',5'-Cyclic AMP activates PRKACA/PRKACB/PRKACG.
  PRKACA/PRKACB/PRKACG activates CACNA1C group (CACNA1C, CACNA1D, CACNA1F, CACNA1S, CACNB1, CACNB2, CACNB3, CACNB4, CACNA2D1, CACNA2D2, CACNA2D3, CACNA2D4, CACNG1, CACNG2, CACNG3, CACNG4, CACNG5, CACNG6, CACNG7, CACNG8) and RYR2 by phosphorylation.
  PRKACA/PRKACB/PRKACG inhibits PLN by phosphorylation.
  PLN inhibits ATP2A1/ATP2A3/ATP2A2.
  The complex of ITGA1 group (ITGA1, ITGA2, ITGA2B, ITGA3, ITGA4, ITGA5, ITGA6, ITGA7, ITGA8, ITGA9, ITGA10, ITGA11, ITGAV) + ITGB1 group (ITGB1, ITGB3, ITGB4, ITGB5, ITGB6, ITGB7, ITGB8) binds ACTG1/ACTB.
  SSPN binds the complex of SGCD + SGCG/SGCZ + SGCB + SGCA/SGCE.
  CAV3 binds NOS1.
  NOS1 binds the complex of SNTA1/SNTB2/SNTB1 + DTNA + DMD.
  TNNC1 binds TNNI3 and TNNT2.
  TNNT2 binds TNNI3 and TPM1 group (TPM1, TPM2, TPM3, TPM4, 100598772 [TPM3]).
  TNNI3 binds ACTC1.
  ACTC1 binds TPM1 group and 100599213 [MYH6_7]/100601359 [MYH6_7].
  100599213 [MYH6_7]/100601359 [MYH6_7] binds MYL3 and MYL2.
  MYBPC3 binds 100599213 [MYH6_7]/100601359 [MYH6_7].

Genes
  TNF (100583968): tumor necrosis factor [K03156]
  ADRB1 (100606030): beta-1 adrenergic receptor [K04141]
  PRKACA (100579779): cAMP-dependent protein kinase catalytic subunit alpha [K04345; EC 2.7.11.11]
  PRKACB (100583577): cAMP-dependent protein kinase catalytic subunit beta isoform X8 [K04345; EC 2.7.11.11]
  PRKACG (100607741): LOW QUALITY PROTEIN: cAMP-dependent protein kinase catalytic subunit gamma [K04345; EC 2.7.11.11]
  GNAS (101176289): guanine nucleotide-binding protein G(s) subunit alpha isoform X7 [K04632]
  115830355: neuroendocrine secretory protein 55 [K04632]
  CACNA1C (100580437): voltage-dependent L-type calcium channel subunit alpha-1C isoform X1 [K04850]
  CACNA1D (100600997): voltage-dependent L-type calcium channel subunit alpha-1D isoform X1 [K04851]
  CACNA1F (100590475): voltage-dependent L-type calcium channel subunit alpha-1F isoform X1 [K04853]
  CACNA1S (100589614): voltage-dependent L-type calcium channel subunit alpha-1S [K04857]
  CACNA2D1 (100595072): voltage-dependent calcium channel alpha-2/delta-1 [K04858]
  CACNA2D2 (100594884): voltage-dependent calcium channel alpha-2/delta-2 [K04859]
  CACNA2D3 (100601674): voltage-dependent calcium channel alpha-2/delta-3 [K04860]
  CACNA2D4 (100598790): voltage-dependent calcium channel alpha-2/delta-4 [K04861]
  CACNB1 (100599778): voltage-dependent calcium channel beta-1 [K04862]
  CACNB2 (100580212): voltage-dependent calcium channel beta-2 [K04863]
  CACNB3 (100588634): voltage-dependent calcium channel beta-3 [K04864]
  CACNB4 (100597041): voltage-dependent calcium channel beta-4 [K04865]
  CACNG1 (100605334): voltage-dependent calcium channel gamma-1 [K04866]
  CACNG2 (100593445): voltage-dependent calcium channel gamma-2 [K04867]
  CACNG3 (100589923): voltage-dependent calcium channel gamma-3 [K04868]
  CACNG4 (100591320): voltage-dependent calcium channel gamma-4 [K04869]
  CACNG5 (100605670): voltage-dependent calcium channel gamma-5 [K04870]
  CACNG6 (100604406): voltage-dependent calcium channel gamma-6 [K04871]
  CACNG7 (100603953): voltage-dependent calcium channel gamma-7 [K04872]
  CACNG8 (100603273): voltage-dependent calcium channel gamma-8 [K04873]
  RYR2 (100598810): ryanodine receptor 2 isoform X1 [K04962]
  IGF1 (100595306): insulin-like growth factor I isoform X3 [K05459]
  LAMA2 (100583654): laminin subunit alpha-2 [K05637]
  LAMA1 (100591959): laminin subunit alpha-1 [K05637]
  ACTG1 (100598167): actin, cytoplasmic 2 [K05692]
  ACTB (100598411): actin, cytoplasmic 1 [K05692]
  ITGB1 (100595108): integrin beta-1 [K05719]
  SLC8A1 (100593425): sodium/calcium exchanger 1 isoform X1 [K05849]
  SLC8A3 (100603298): sodium/calcium exchanger 3 isoform X1 [K05849]
  SLC8A2 (100607302): sodium/calcium exchanger 2 [K05849]
  PLN (100604158): cardiac phospholamban [K05852]
  ATP2A1 (100582347): sarcoplasmic/endoplasmic reticulum calcium ATPase 1 isoform X1 [K05853; EC 7.2.2.10]
  ATP2A3 (100586790): sarcoplasmic/endoplasmic reticulum calcium ATPase 3 isoform X1 [K05853; EC 7.2.2.10]
  ATP2A2 (100597073): sarcoplasmic/endoplasmic reticulum calcium ATPase 2 [K05853; EC 7.2.2.10]
  TNNC1 (100581871): troponin C, slow skeletal and cardiac muscles [K05865]
  DAG1 (100579781): dystroglycan 1 [K06265]
  ITGA2B (100601385): integrin alpha-IIb [K06476]
  ITGA1 (100587675): integrin alpha-1 [K06480]
  ITGA2 (100588661): integrin alpha-2 isoform X1 [K06481]
  ITGA3 (100596503): integrin alpha-3 isoform X1 [K06482]
  ITGA4 (100602993): integrin alpha-4 isoform X1 [K06483]
  ITGA5 (100606925): integrin alpha-5 [K06484]
  ITGA6 (100600735): integrin alpha-6 isoform X2 [K06485]
  ITGAV (100604485): integrin alpha-V isoform X1 [K06487]
  ITGB3 (100593791): integrin beta-3 [K06493]
  ITGB4 (100606975): integrin beta-4 isoform X1 [K06525]
  ITGA7 (100589979): integrin alpha-7 isoform X1 [K06583]
  ITGA8 (100603717): integrin alpha 8 [K06584]
  ITGA9 (100595679): integrin alpha 9 [K06585]
  ITGA10 (100590974): integrin alpha 10 [K06586]
  ITGA11 (100589734): integrin alpha 11 [K06587]
  ITGB5 (100592156): integrin beta-5 isoform X1 [K06588]
  ITGB6 (100601748): integrin beta-6 isoform X2 [K06589]
  ITGB7 (100590097): integrin beta-7 [K06590]
  ITGB8 (100589408): integrin beta-8 [K06591]
  100592223: immunoglobulin heavy chain [K06856]
  DES (100586972): desmin [K07610]
  ADCY1 (100595636): adenylate cyclase type 1 [K08041; EC 4.6.1.1]
  ADCY2 (100600367): adenylate cyclase type 2 [K08042; EC 4.6.1.1]
  ADCY3 (100586735): adenylate cyclase type 3 isoform X2 [K08043; EC 4.6.1.1]
  ADCY4 (100603282): adenylate cyclase type 4 isoform X1 [K08044; EC 4.6.1.1]
  ADCY5 (100580455): adenylate cyclase type 5 isoform X1 [K08045; EC 4.6.1.1]
  ADCY6 (100589304): adenylate cyclase type 6 [K08046; EC 4.6.1.1]
  ADCY7 (100587036): adenylate cyclase type 7 [K08047; EC 4.6.1.1]
  ADCY8 (100592592): adenylate cyclase type 8 isoform X1 [K08048; EC 4.6.1.1]
  ADCY9 (100599484): adenylate cyclase type 9 isoform X1 [K08049; EC 4.6.1.1]
  100598772: tropomyosin alpha-3 chain-like isoform X1 [K09290]
  TPM3 (100600342): tropomyosin alpha-3 chain isoform X8 [K09290]
  AGT (100605443): angiotensinogen [K09821]
  MYL2 (100590389): myosin regulatory light chain 2, ventricular/cardiac muscle isoform [K10351]
  DMD (100580690): dystrophin [K10366]
  TPM1 (100591881): tropomyosin alpha-1 chain isoform X18 [K10373]
  TPM2 (100597087): tropomyosin beta chain isoform X3 [K10374]
  TPM4 (100595904): tropomyosin alpha-4 chain isoform X1 [K10375]
  TNNI3 (100590739): troponin I, cardiac muscle [K12044]
  TNNT2 (100583829): troponin T, cardiac muscle isoform X1 [K12045]
  ACTC1 (100603570): actin, alpha cardiac muscle 1 [K12314]
  SGCD (100596761): delta-sarcoglycan [K12563]
  SGCG (100604026): gamma-sarcoglycan [K12564]
  SGCA (100597866): alpha-sarcoglycan [K12565]
  SGCB (100597556): beta-sarcoglycan [K12566]
  TTN (100602111): titin [K12567; EC 2.7.11.1]
  MYBPC3 (100597511): myosin-binding protein C, cardiac-type [K12568]
  EMD (100596277): emerin [K12569]
  LMNA (100603145): lamin [K12641]
  MYL3 (100583112): myosin light chain 3 [K12749]
  CAV3 (100591755): caveolin-3 [K12959]
  NOS1 (100597250): nitric oxide synthase, brain isoform X1 [K13240; EC 1.14.13.39]
  TGFB1 (100581386): transforming growth factor beta-1 proprotein isoform X2 [K13375]
  TGFB2 (100596183): transforming growth factor beta-2 proprotein isoform X1 [K13376]
  TGFB3 (100591391): transforming growth factor beta-3 proprotein [K13377]
  100599213: myosin-6 [K17751]
  100601359: myosin-7 [K17751]
  SSPN (100597545): sarcospan [K22194]
  SNTA1 (100597246): alpha-syntrophin [K24063]
  SNTB2 (100599225): beta-syntrophin [K24064]
  SNTB1 (100602896): beta-syntrophin [K24064]
  DTNA (100581800): dystrobrevin alpha [K26998]
  SGCE (100606139): epsilon-sarcoglycan [K27061]
  SGCZ (100600428): zeta-sarcoglycan [K27062]
